L-threonine degradation via propanoate pathway in Escherichia fergusonii ATCC 35469

Class: Amino-acid degradation. Proteins placed by automatic annotation (unreviewed entries).

Sub-pathway: propanoate from L-threonine
Step 1 of 4: threonine ammonia-lyase (EC 4.3.1.19); L-serine ammonia-lyase (EC 4.3.1.17). Genes: tdcB (EFER_3050, B7LQI3)
  L-threonine = 2-oxobutanoate + NH4(+) [RHEA:22108]
  L-serine = pyruvate + NH4(+) [RHEA:19169]
